MapMan bin: External stimuli response > pathogen > pattern-triggered immunity (PTI) network > bacterial elicitor response > protein kinase (PCRK)
Species: Amborella trichopoda
Database: MapMan bin assignment (PLAZA 5.0)
Identifier: 26.9.1.1.3
Parent bin: External stimuli response > pathogen > pattern-triggered immunity (PTI) network > bacterial elicitor response

Genes assigned to this bin (2):
- ATR0559G189
- ATR0680G040
